Molybdopterin biosynthesis in Halopseudomonas oceani

Class: Cofactor biosynthesis. Proteins placed by automatic annotation (unreviewed entries).

Member: molybdopterin synthase (EC 2.8.1.12). Genes: C1949_07495 (A0A2P4EWR0)
  2 [molybdopterin-synthase sulfur-carrier protein]-C-terminal-Gly-aminoethanethioate + cyclic pyranopterin phosphate + H2O = molybdopterin + 2 [molybdopterin-synthase sulfur-carrier protein]-C-terminal Gly-Gly + 2 H(+) [RHEA:26333]
Member: molybdopterin molybdotransferase (EC 2.10.1.1). Genes: C1949_09500 (A0A2P4EVR7)
  adenylyl-molybdopterin + molybdate = Mo-molybdopterin + AMP + H(+) [RHEA:35047]
Member: GTP 3',8-cyclase (EC 4.1.99.22). Genes: moaA (C1949_07490, A0A2P4EWA2)
  GTP + AH2 + S-adenosyl-L-methionine = (8S)-3',8-cyclo-7,8-dihydroguanosine 5'-triphosphate + 5'-deoxyadenosine + L-methionine + A + H(+) [RHEA:49576]
Member: cyclic pyranopterin monophosphate synthase (EC 4.6.1.17). Genes: moaC (C1949_07505, A0A2P4EWC8)
  (8S)-3',8-cyclo-7,8-dihydroguanosine 5'-triphosphate = cyclic pyranopterin phosphate + diphosphate [RHEA:49580]
Other members. Genes: moaB (C1949_09495, A0A2P4EVF2), C1949_07500 (A0A2P4EWB3)
